geranyl diphosphate biosynthesis

Organism: Malus domestica
Source: MdomesticaCyc enzyme list, placed on PMN pathways by enzyme name (computationally predicted pathway/genome database)

Identifier: PWY-5122
Synonyms: GPP biosynthesis
Pathway class: All-trans Polyprenyl Diphosphate Biosynthesis
Linked pathways: 3-methylbut-3-en-1-yl diphosphate -> methylerythritol phosphate pathway I
Evidence in the reference record: experimental

Summary (from the reference record of this pathway):
General Information: geranyl diphosphate (geranyl pyrophosphate, GPP) is the universal precursor of several classes of compounds, including the monoterpenes, a diverse group of compounds crucial for numerous biological roles. In plants monoterpenes are involved in defence against herbivores and pathogens, allelopathic interactions and pollination. Monoterpenes are also amongst the most important constituents of flavorings and fragrances for human consumption and can serve as therapeutic agents in human medicine (for review see [PMID 11069698]). GPP is produced by geranyl pyrophosphate synthases which catalyze the condensation of 3-methylbut-3-en-1-yl diphosphate (isopentenyl pyrophosphate, IPP) with prenyl diphosphate (dimethylallyl pyrophosphate, DMAPP) following a head-to-tail mechanism. In plants GPP is synthesized in plastids; IPP and DMAPP originate from the methylerythritol phosphate pathway I.

Steps:
1. prenyl diphosphate + 3-methylbut-3-en-1-yl diphosphate => geranyl diphosphate + diphosphate (EC 2.5.1.1; GPPSYN-RXN)
   enzyme: geranyl diphosphate synthase, encoded by MD05G1280000, MD05G1280200, MD10G1258500, MD10G1340100, MD12G1092700

Genes (5): MD05G1280000, MD05G1280200, MD10G1258500, MD10G1340100, MD12G1092700
